Proteasomal Pup-dependent pathway in Catellatospora citrea

Class: Protein degradation. Proteins placed by automatic annotation (unreviewed entries).

Other members. Genes: pup (Cci01nite_68760, A0A8J3KKM5), pafA (Cci01nite_68720, A0A8J3KQY1), psmA (Cci01nite_68730, A0A8J3KTQ3)
